Pantothenate and CoA biosynthesis - Helobdella robusta
KEGG pathway hro00770
Organism: Helobdella robusta (Eukaryotes > Animals > other Protostomes > Annelids)
The steps and any description are KEGG's general ones. This genome's genes are matched to them by orthology.
Class: Metabolism > Metabolism of cofactors and vitamins

Coenzyme A biosynthesis, pantothenate => CoA (module M00120, complete in this genome)
(1) Pantothenate => D-4'-Phosphopantothenate. ATP + Pantothenate <=> ADP + D-4'-Phosphopantothenate (R03018, EC 2.7.1.33). Catalysed by type II pantothenate kinase: HELRODRAFT_116595, HELRODRAFT_159038, HELRODRAFT_193937, HELRODRAFT_193939.
(2) D-4'-Phosphopantothenate => (R)-4'-Phosphopantothenoyl-L-cysteine. ATP + D-4'-Phosphopantothenate + L-Cysteine <=> AMP + Diphosphate + (R)-4'-Phosphopantothenoyl-L-cysteine (R04230, EC 6.3.2.51). Catalysed by phosphopantothenate---cysteine ligase (ATP): HELRODRAFT_142989.
(3) (R)-4'-Phosphopantothenoyl-L-cysteine => Pantetheine 4'-phosphate. (R)-4'-Phosphopantothenoyl-L-cysteine <=> Pantetheine 4'-phosphate + CO2 (R03269, EC 4.1.1.36). Catalysed by phosphopantothenoylcysteine decarboxylase: HELRODRAFT_70216.
(4) Pantetheine 4'-phosphate <=> Dephospho-CoA. ATP + Pantetheine 4'-phosphate <=> Diphosphate + Dephospho-CoA (R03035, EC 2.7.7.3). Catalysed by phosphopantetheine adenylyltransferase / dephospho-CoA kinase: HELRODRAFT_82715.
(5) Dephospho-CoA => CoA. ATP + Dephospho-CoA <=> ADP + CoA (R00130, EC 2.7.1.24). Catalysed by phosphopantetheine adenylyltransferase / dephospho-CoA kinase: HELRODRAFT_82715.

Pyrimidine degradation, uracil => beta-alanine, thymine => 3-aminoisobutanoate (module M00046, complete in this genome)
(1) Uracil <=> 5,6-Dihydrouracil. 5,6-Dihydrouracil + NADP+ <=> Uracil + NADPH + H+ (R00978, EC 1.3.1.2). Catalysed by dihydropyrimidine dehydrogenase (NADP+): HELRODRAFT_69873.
(2) 5,6-Dihydrouracil => 3-Ureidopropionate. 5,6-Dihydrouracil + H2O <=> 3-Ureidopropionate (R02269, EC 3.5.2.2). Catalysed by dihydropyrimidinase: HELRODRAFT_108261, HELRODRAFT_94572.
(3) 3-Ureidopropionate => beta-Alanine. 3-Ureidopropionate + H2O <=> beta-Alanine + CO2 + Ammonia (R00905, EC 3.5.1.6). Catalysed by beta-ureidopropionase: HELRODRAFT_110857.
(4) New starting compound: Thymine => (R)-5,6-Dihydrothymine. (R)-5,6-Dihydrothymine + NADP+ <=> Thymine + NADPH + H+ (R01415, EC 1.3.1.2). Catalysed by dihydropyrimidine dehydrogenase (NADP+): HELRODRAFT_69873.
(5) (R)-5,6-Dihydrothymine => (R)-3-Ureidoisobutyrate. (R)-5,6-Dihydrothymine + H2O <=> (R)-3-Ureidoisobutyrate (R03055, EC 3.5.2.2). Catalysed by dihydropyrimidinase: HELRODRAFT_108261, HELRODRAFT_94572.
(6) (R)-3-Ureidoisobutyrate => (R)-3-Amino-2-methylpropanoate. (R)-3-Ureidoisobutyrate + H2O <=> (R)-3-Amino-2-methylpropanoate + CO2 + Ammonia (R04666, EC 3.5.1.6). Catalysed by beta-ureidopropionase: HELRODRAFT_110857.

Further reactions
* L-Valine <=> 3-Methyl-2-oxobutanoic acid. L-Valine + 2-Oxoglutarate <=> 3-Methyl-2-oxobutanoic acid + L-Glutamate (R01214, EC 2.6.1.42). Catalysed by branched-chain amino acid aminotransferase: HELRODRAFT_68641.
* 3-Aminopropanal => beta-Alanine. 3-Aminopropanal + NAD+ + H2O <=> beta-Alanine + NADH + H+ (R00904, EC 1.2.1.3). Catalysed by aldehyde dehydrogenase (NAD+): HELRODRAFT_187499, HELRODRAFT_194011, HELRODRAFT_97056.
* CoA + Apo-[acyl-carrier protein] => Acyl-carrier protein + Adenosine 3',5'-bisphosphate. CoA + Apo-[acyl-carrier protein] <=> Adenosine 3',5'-bisphosphate + Acyl-carrier protein (R01625, EC 2.7.8.-). Catalysed by 4'-phosphopantetheinyl transferase: HELRODRAFT_133824.
* Pantetheine => Pantetheine 4'-phosphate. ATP + Pantetheine <=> ADP + Pantetheine 4'-phosphate (R02971, EC 2.7.1.33). Catalysed by type II pantothenate kinase: HELRODRAFT_116595, HELRODRAFT_159038, HELRODRAFT_193937, HELRODRAFT_193939.
* N-((R)-Pantothenoyl)-L-cysteine => (R)-4'-Phosphopantothenoyl-L-cysteine. ATP + N-((R)-Pantothenoyl)-L-cysteine <=> ADP + (R)-4'-Phosphopantothenoyl-L-cysteine (R04391, EC 2.7.1.33). Catalysed by type II pantothenate kinase: HELRODRAFT_116595, HELRODRAFT_159038, HELRODRAFT_193937, HELRODRAFT_193939.

Modules complete in this genome
* Pyrimidine degradation, uracil => beta-alanine, thymine => 3-aminoisobutanoate (M00046)
* Coenzyme A biosynthesis, pantothenate => CoA (M00120)
